Organism: Lutispora thermophila DSM 19022. Proteins placed by automatic annotation (unreviewed entries).

Member: phosphate propanoyltransferase (EC 2.3.1.222). Genes: SAMN02745176_01759 (A0A1M6EXM7), SAMN02745176_01989 (A0A1M6FIW8)
  propanoyl-CoA + phosphate = propanoyl phosphate + CoA [RHEA:28046]

Pathway: 1,2-propanediol degradation (polyol metabolism) in Lutispora thermophila DSM 19022.
